Organism: Linnemannia elongata AG-77. Proteins placed by automatic annotation (unreviewed entries).

Member: D-arabinono-1,4-lactone oxidase (EC 1.1.3.37). Genes: K457DRAFT_140549 (A0A197JLV3)
  D-arabinono-1,4-lactone + O2 = dehydro-D-arabinono-1,4-lactone + H2O2 + H(+) [RHEA:23756]
Other members. Genes: K457DRAFT_135236 (A0A197K6G6)

Pathway: L-ascorbate biosynthesis (cofactor biosynthesis) in Linnemannia elongata AG-77.
